Starch and sucrose metabolism - Dysgonomonas sp. HDW5A
KEGG pathway dys00500
Organism: Dysgonomonas sp. HDW5A (Prokaryotes > Bacteria > Bacteroidota > Dysgonomonas)
The steps and any description are KEGG's general ones. This genome's genes are matched to them by orthology.
Class: Metabolism > Carbohydrate metabolism

[Glycogen biosynthesis, glucose-1P => glycogen/starch (module M00854, partly present)]
Step 1: D-Glucose 1-phosphate => UDP-glucose. Reaction R00289. No gene is listed for this step.
Step 2: UDP-glucose => Amylose. UDP-glucose + Amylose <=> UDP + Amylose (R00292, EC 2.4.1.11). Catalysed by glycogen synthase: G7050_14975; glycogen phosphorylase/synthase: glgP (G7050_14985).
Step 3: From the substrate of step 1: D-Glucose 1-phosphate => ADP-glucose. Reaction R00948. No gene is listed for this step.
Step 4: ADP-glucose => Amylose. ADP-glucose + Amylose <=> ADP + Amylose (R02421, EC 2.4.1.21). Catalysed by starch synthase: G7050_17460.
Step 5: Amylose <=> Starch (R02110, EC 2.4.1.18). Catalysed by 1,4-alpha-glucan branching enzyme: G7050_14990.

[Glycogen degradation, glycogen => glucose-6P (module M00855, partly present)]
Step 1: Starch => D-Glucose 1-phosphate. Starch + Orthophosphate <=> Amylose + D-Glucose 1-phosphate (R02111, EC 2.4.1.1). Catalysed by glycogen phosphorylase/synthase: glgP.
Step 2: D-Glucose 1-phosphate <=> D-Glucose 6-phosphate (R08639, EC 5.4.2.2). Catalysed by phosphoglucomutase: G7050_15250.

[Further reactions]
* D-Glucose => D-Glucose 6-phosphate. ATP + D-Glucose <=> ADP + D-Glucose 6-phosphate (R00299, EC 2.7.1.1, 2.7.1.2). Catalysed by hexokinase: G7050_04690; glucokinase: G7050_15555, G7050_10175, G7050_00970, G7050_14400.
* D-Glucose 6-phosphate <=> D-Fructose 6-phosphate (R00771, EC 5.3.1.9). Catalysed by glucose-6-phosphate isomerase: G7050_02920.
* Cellobiose => D-Glucose. Cellobiose + H2O <=> 2 D-Glucose (R00306, EC 3.2.1.21). Catalysed by beta-glucosidase: G7050_01240, bglX (G7050_02095), G7050_02460, G7050_04120, G7050_05330, bglX (G7050_07395), G7050_11220, G7050_12140, G7050_13895, G7050_14995, G7050_15655.
* Cellulose => Cellodextrin. Cellulose + H2O <=> Cellulose + Cellodextrin (R11307, EC 3.2.1.4). Catalysed by endoglucanase: G7050_02430, G7050_05325, G7050_10450, G7050_12915, G7050_14105, G7050_15030.
* Cellodextrin => Cellobiose + D-Glucose. Cellodextrin + (n-2) H2O <=> (n-2) D-Glucose + Cellobiose (R02887, EC 3.2.1.21). Catalysed by beta-glucosidase: G7050_01240, bglX, G7050_02460, G7050_04120, G7050_05330, G7050_11220, G7050_12140, G7050_13895, G7050_14995, G7050_15655.
* Cellodextrin <=> Cellobiose (R11308, EC 3.2.1.4). Catalysed by endoglucanase: G7050_02430, G7050_05325, G7050_10450, G7050_12915, G7050_14105, G7050_15030.
* Starch => D-Glucose. Starch + H2O <=> D-Glucose + Starch (R01790, EC 3.2.1.3). Catalysed by glucan 1,4-alpha-glucosidase: G7050_08340, G7050_10455, G7050_10460.
* Starch <=> Dextrin + Maltose (R02112, EC 3.2.1.1). Catalysed by alpha-amylase: G7050_14980.
* Maltose => D-Glucose. Maltose + H2O <=> 2 D-Glucose (R00028, EC 3.2.1.20). Catalysed by alpha-glucosidase: G7050_02475, G7050_05920, G7050_05955, G7050_08335.
* Dextrin => D-Glucose. Dextrin + H2O <=> D-Glucose + Dextrin (R01791, EC 3.2.1.3). Catalysed by glucan 1,4-alpha-glucosidase: G7050_08340, G7050_10455, G7050_10460.
* Maltodextrin => Maltose. Maltodextrin + H2O <=> Maltose (R11262, EC 3.2.1.1). Catalysed by alpha-amylase: G7050_14980.
* Sucrose => D-Glucose + D-Fructose. Sucrose + H2O <=> D-Fructose + D-Glucose (R00801, EC 3.2.1.20, 3.2.1.26). Catalysed by alpha-glucosidase: G7050_02475, G7050_05920, G7050_05955, G7050_08335; beta-fructofuranosidase: G7050_17260.
* D-Fructose => D-Fructose 6-phosphate. ATP + D-Fructose <=> ADP + D-Fructose 6-phosphate (R00760, EC 2.7.1.1, 2.7.1.4). Catalysed by hexokinase: G7050_04690; fructokinase: G7050_17245.
* Sucrose 6-phosphate => D-Fructose + D-Glucose 6-phosphate. Sucrose 6-phosphate + H2O <=> D-Fructose + D-Glucose 6-phosphate (R03921, EC 3.2.1.26). Catalysed by beta-fructofuranosidase: G7050_17260.
* Dextran <=> Isomaltose (R11309, EC 3.2.1.11). Catalysed by dextranase: G7050_08330.
* beta-D-Glucoside => D-Glucose. beta-D-Glucoside + H2O <=> D-Glucose + ROH (R03527, EC 3.2.1.21). Catalysed by beta-glucosidase: G7050_01240, bglX, G7050_02460, G7050_04120, G7050_05330, G7050_11220, G7050_12140, G7050_13895, G7050_14995, G7050_15655.
